One subsystem of EMBL GEMs Faecalicatena contorta 2789STDY5834876, a genome-scale metabolic model of Faecalicatena contorta 2789STDY5834876: 12 reactions and 9 genes.
The model file names no subsystems; reactions are grouped by the subsystem or pathway that their identifiers have in BiGG, VMH, KEGG or MetaCyc, so a group may be only a fragment of its pathway.

1. Arginase, EC 3.5.3.1
   L-Arginine + H2O -> Urea + L Ornithine  (cytosol)
   Genes: WP_050639941.1

2. Ornithine carbamoyltransferase, EC 2.1.3.3
   Carbamoyl phosphate + L Ornithine <-> L-Citrulline + H+ + Phosphate  (cytosol)
   Genes: WP_055152469.1

3. Dihydroxy acid dehydratase  2 3 dihydroxy 3 methylpentanoate
   (R)-2,3-Dihydroxy-3-methylpentanoate -> H2O + R 2 Oxo 3 methylpentanoate  (cytosol)
   Genes: WP_050642232.1

4. Isoleucine dehydrogenase, EC 1.4.1.20, 1.4.1.9
   H2O + L-Isoleucine + Nicotinamide adenine dinucleotide <-> H+ + Nicotinamide adenine dinucleotide - reduced + Ammonium + R 2 Oxo 3 methylpentanoate  (cytosol)

5. 2 3 diketo 5 methylthiopentyl 1 phosphate enolase, EC 3.1.3.77, 5.3.2.5
   2,3-diketo-5-methylthio-1-phosphopentane <-> H+ + 2 hydroxy 3 keto 5 methylthiopentenyl 1 phosphate  (cytosol)
   Genes: WP_050640231.1

6. 2 hydroxy 3 keto 5 methylthiopentenyl 1 phosphate phophatase
   H2O + 2 hydroxy 3 keto 5 methylthiopentenyl 1 phosphate -> H+ + Phosphate + 1 2 dihydroxy 3 keto 5 methylthiopentene  (cytosol)

7. Imidazoleglycerol phosphate dehydratase, EC 4.2.1.19
   D-erythro-1-(Imidazol-4-yl)glycerol 3-phosphate + H+ -> H2O + 3-(Imidazol-4-yl)-2-oxopropyl phosphate  (cytosol)
   Genes: WP_050642323.1

8. Histidinol phosphate transaminase, EC 2.6.1.9
   L-Glutamate + 3-(Imidazol-4-yl)-2-oxopropyl phosphate -> 2-Oxoglutarate + H+ + L-Histidinol phosphate  (cytosol)
   Genes: WP_050640178.1

9. Phosphoribosyl AMP cyclohydrolase, EC 3.5.4.19
   H+ + H2O + 1-(5-Phosphoribosyl)-AMP -> 1-(5-Phosphoribosyl)-5-[(5-phosphoribosylamino)methylideneamino]imidazole-4-carboxamide  (cytosol)
   Genes: WP_050642322.1

10. O succinylhomoserine lyase  methanethiol, EC 4.2.99.9
   O-Succinyl-L-homoserine + Methanethiol -> H+ + L-Methionine + Succinate  (cytosol)

11. Tryptophanase  L cysteine, EC 4.4.1.1, 4.4.1.28, 4.4.1.8
   L-Cysteine + H2O -> H+ + Hydrogen sulfide + Ammonium + Pyruvate  (cytosol)
   Genes: WP_050641433.1

12. 2 keto 4 methylthiobutyrate transamination
   L-Aspartate + 2-keto-4-methylthiobutyrate -> L-Methionine + Oxaloacetate  (cytosol)
   Genes: WP_055154845.1

Subsystem: Amino acids and related molecules